Organism: Strix nigrolineata. Proteins placed by automatic annotation (unreviewed entries).

Sub-pathway: kynurenate from L-kynurenine
Step 1 of 2: kynurenine--oxoglutarate transaminase (EC 2.6.1.7); cysteine-S-conjugate beta-lyase (EC 4.4.1.13); kynurenine--glyoxylate transaminase (EC 2.6.1.63). Genes: Kyat3 (CICNIG_R08550, A0A7K8URK6)
  L-kynurenine + 2-oxoglutarate = kynurenate + L-glutamate + H2O [RHEA:65560]
  an S-substituted L-cysteine + H2O = a thiol + pyruvate + NH4(+) [RHEA:18121]
  L-kynurenine + glyoxylate = kynurenate + glycine + H2O [RHEA:65896]
  3-hydroxy-L-kynurenine + glyoxylate = xanthurenate + glycine + H2O [RHEA:65900]

Pathway: L-kynurenine degradation (amino-acid degradation) in Strix nigrolineata.
